Chorismate biosynthesis in Blastococcus haudaquaticus

Class: Metabolic intermediate biosynthesis. Proteins placed by automatic annotation (unreviewed entries).

Sub-pathway: chorismate from D-erythrose 4-phosphate and phosphoenolpyruvate
Step 1 of 7: 3-deoxy-7-phosphoheptulonate synthase (EC 2.5.1.54). Genes: SAMN06272739_3313 (A0A286H2R0), SAMN06272739_3782 (A0A286H558)
  D-erythrose 4-phosphate + phosphoenolpyruvate + H2O = 7-phospho-2-dehydro-3-deoxy-D-arabino-heptonate + phosphate [RHEA:14717]
Step 2 of 7: 3-dehydroquinate synthase (EC 4.2.3.4). Genes: aroB (SAMN06272739_4052, A0A286H605)
  7-phospho-2-dehydro-3-deoxy-D-arabino-heptonate = 3-dehydroquinate + phosphate [RHEA:21968]
Step 3 of 7: 3-dehydroquinate dehydratase (EC 4.2.1.10). Genes: aroQ (SAMN06272739_4053, A0A286H638)
  3-dehydroquinate = 3-dehydroshikimate + H2O [RHEA:21096]
Step 5 of 7: shikimate kinase (EC 2.7.1.71). Genes: aroK (SAMN06272739_4051, A0A286H613)
  shikimate + ATP = 3-phosphoshikimate + ADP + H(+) [RHEA:13121]
Step 6 of 7: 3-phosphoshikimate 1-carboxyvinyltransferase (EC 2.5.1.19). Genes: aroA (SAMN06272739_0298, A0A286GD63)
  3-phosphoshikimate + phosphoenolpyruvate = 5-O-(1-carboxyvinyl)-3-phosphoshikimate + phosphate [RHEA:21256]
Step 7 of 7: chorismate synthase (EC 4.2.3.5). Genes: aroC (SAMN06272739_4050, A0A286H658)
  5-O-(1-carboxyvinyl)-3-phosphoshikimate = chorismate + phosphate [RHEA:21020]
